Ascorbate and aldarate metabolism - Pseudomonas aeruginosa SCV20265
KEGG pathway paes00053
Organism: Pseudomonas aeruginosa SCV20265 (Prokaryotes > Bacteria > other Gammaproteobacteria > Pseudomonas)
Projected from a reference pathway through KEGG orthologs, so not all of it need apply to this organism.
Class: Metabolism > Carbohydrate metabolism

[Reactions]
  UDP-glucose => UDP-glucuronate. UDP-glucose + H2O + 2 NAD+ <=> UDP-glucuronate + 2 NADH + 2 H+ (R00286, EC 1.1.1.22). Catalysed by UDPglucose 6-dehydrogenase: SCV20265_1503, SCV20265_3369.
  D-Glucuronolactone <=> D-Glucarate. D-Glucuronolactone + NAD+ + 2 H2O <=> D-Glucarate + NADH + H+ (R02957, EC 1.2.1.3). Catalysed by aldehyde dehydrogenase (NAD+): SCV20265_5559.
  2,5-Dioxopentanoate <=> 2-Oxoglutarate. 2,5-Dioxopentanoate + NADP+ + H2O <=> 2-Oxoglutarate + NADPH + H+ (R00264, EC 1.2.1.26, 1.2.1.3). Catalysed by aldehyde dehydrogenase (NAD+): SCV20265_5559; 2,5-dioxopentanoate dehydrogenase: SCV20265_3157, SCV20265_4161.
  L-Lyxonate => 2-Dehydro-3-deoxy-L-arabinonate. L-Lyxonate <=> 2-Dehydro-3-deoxy-L-arabinonate + H2O (R12761, EC 4.2.1.176). Catalysed by L-lyxonate dehydratase: SCV20265_3159.

[Compounds on the reference map, across all species]
Pyruvate; 2-Oxoglutarate; UDP-glucose; Ascorbate; GDP-mannose; myo-Inositol; UDP-glucuronate; D-Glucuronate; D-Arabinose; D-Xylulose 5-phosphate; L-Arabinose; D-Galacturonate; 2,5-Dioxopentanoate; L-Arabinonate; D-Tagaturonate; UDP-D-galacturonate; 3-Dehydro-L-gulonate; D-Arabinono-1,4-lactone; 5-Dehydro-4-deoxy-D-glucarate; 2-Dehydro-3-deoxy-L-arabinonate; L-Gulonate; D-Glucarate; D-Arabinonate; D-Galactarate; L-Gulono-1,4-lactone; Monodehydroascorbate; L-Ribulose 5-phosphate; L-Arabinono-1,4-lactone; L-Galactono-1,4-lactone; 2-Hydroxy-3-oxopropanoate; Threonate; L-Galactose; GDP-L-galactose; D-Glucuronolactone; beta-D-Glucuronoside; 3-Dehydro-L-threonate; L-xylo-Hexulonolactone; L-Xylulose 5-phosphate; 2-Dehydro-3-deoxy-D-xylonate; 2-Dehydro-3-deoxy-D-glucarate; 1-Phospho-alpha-D-galacturonate; (4R,5S)-4,5,6-Trihydroxy-2,3-dioxohexanoate; D-Glucuronate 1-phosphate; L-Xylonate; L-Lyxonate; Dehydroascorbate; Dehydro-D-arabinono-1,4-lactone; 3-Dehydro-L-gulonate 6-phosphate; L-Gulose; L-Gulose 1-phosphate; GDP-L-gulose; beta-L-Galactose 1-phosphate; L-Galactonate; L-Ascorbate 6-phosphate; D-Galactaro-1,5-lactone; D-Galactaro-1,4-lactone; L-Galactono-1,5-lactone

[Related pathways]
  Citrate cycle (TCA cycle); Pentose and glucuronate interconversions; Fructose and mannose metabolism; Amino sugar and nucleotide sugar metabolism; Glyoxylate and dicarboxylate metabolism
